DTDP-L-rhamnose biosynthesis in Paramagnetospirillum magnetotacticum MS-1

Class: Carbohydrate biosynthesis. Proteins placed by automatic annotation (unreviewed entries).

Member: dTDP-4-dehydrorhamnose 3,5-epimerase (EC 5.1.3.13). Genes: CCC_01746 (A0A0C2V6S3)
  dTDP-4-dehydro-6-deoxy-alpha-D-glucose = dTDP-4-dehydro-beta-L-rhamnose [RHEA:16969]
Member: dTDP-4-dehydrorhamnose reductase (EC 1.1.1.133). Genes: CCC_02968 (A0A0C2YK98)
  dTDP-beta-L-rhamnose + NADP(+) = dTDP-4-dehydro-beta-L-rhamnose + NADPH + H(+) [RHEA:21796]
